RNA processing > RNA modification > mRNA methylation > adenosine N6-methylation > adenosine N6-methyltransferase complex
Arabidopsis thaliana, MapMan bin assignment (PLAZA 5.0)

Identifier: 16.5.8.1.1
Parent bin: RNA processing > RNA modification > mRNA methylation > adenosine N6-methylation
Child terms with annotated genes: RNA processing > RNA modification > mRNA methylation > adenosine N6-methylation > adenosine N6-methyltransferase complex > component MTA (1); RNA processing > RNA modification > mRNA methylation > adenosine N6-methylation > adenosine N6-methyltransferase complex > component MTB (1); RNA processing > RNA modification > mRNA methylation > adenosine N6-methylation > adenosine N6-methyltransferase complex > regulatory component FIP37 (1); RNA processing > RNA modification > mRNA methylation > adenosine N6-methylation > adenosine N6-methyltransferase complex > regulatory component VIR (1)

RNA processing > RNA modification > mRNA methylation > adenosine N6-methylation > adenosine N6-methyltransferase complex > component MTA (1):
MTA

RNA processing > RNA modification > mRNA methylation > adenosine N6-methylation > adenosine N6-methyltransferase complex > component MTB (1):
- EMB1691 (Methyltransferase MT-A70 family protein)

RNA processing > RNA modification > mRNA methylation > adenosine N6-methylation > adenosine N6-methyltransferase complex > regulatory component FIP37 (1):
- FIP37 (FKBP12 interacting protein 37)

RNA processing > RNA modification > mRNA methylation > adenosine N6-methylation > adenosine N6-methyltransferase complex > regulatory component VIR (1):
EMB2016
